UDP-alpha-D-glucuronate biosynthesis in Formicarius rufipectus

Class: Nucleotide-sugar biosynthesis. Proteins placed by automatic annotation (unreviewed entries).

Sub-pathway: UDP-alpha-D-glucuronate from UDP-alpha-D-glucose
Step 1 of 1: UDP-glucose 6-dehydrogenase (EC 1.1.1.22). Genes: Ugdh (FORRUF_R02014, A0A7L0N2W4)
  UDP-alpha-D-glucose + 2 NAD(+) + H2O = UDP-alpha-D-glucuronate + 2 NADH + 3 H(+) [RHEA:23596]
